Pathway: Ubiquinone and other terpenoid-quinone biosynthesis - Harpia harpyja (harpy eagle)
KEGG pathway hhar00130
Organism: Harpia harpyja (harpy eagle) (Eukaryotes > Animals > Birds > Accipitriformes)
The steps and any description are KEGG's general ones. This genome's genes are matched to them by orthology.
Only part of this genome's gene assignments is listed here.
Class: Metabolism > Metabolism of cofactors and vitamins

Ubiquinone biosynthesis, eukaryotes, 4-hydroxybenzoate + polyprenyl-PP => ubiquinone (module M00128, complete in this genome):
1) 4-Hydroxybenzoate + all-trans-Polyprenyl diphosphate => 4-Hydroxy-3-polyprenylbenzoate. all-trans-Polyprenyl diphosphate + 4-Hydroxybenzoate <=> 4-Hydroxy-3-polyprenylbenzoate + Diphosphate (R05000, EC 2.5.1.39). Catalysed by 4-hydroxybenzoate polyprenyltransferase: COQ2 (128134636).
2) 4-Hydroxy-3-polyprenylbenzoate => 3,4-Dihydroxy-5-polyprenylbenzoate. 4-Hydroxy-3-polyprenylbenzoate + 2 Reduced [2Fe-2S] ferredoxin + Oxygen + 2 H+ <=> 3,4-Dihydroxy-5-polyprenylbenzoate + 2 Oxidized [2Fe-2S] ferredoxin + H2O (R08770, EC 1.14.15.45). Catalysed by 4-hydroxy-3-polyprenylbenzoate 5-hydroxylase / 2-methoxy-6-polyprenylphenol 4-hydroxylase: COQ6 (128139787).
3) 3,4-Dihydroxy-5-polyprenylbenzoate => 3-Methoxy-4-hydroxy-5-polyprenylbenzoate. 3,4-Dihydroxy-5-polyprenylbenzoate + S-Adenosyl-L-methionine <=> 3-Methoxy-4-hydroxy-5-polyprenylbenzoate + S-Adenosyl-L-homocysteine (R08771, EC 2.1.1.114). Catalysed by polyprenyldihydroxybenzoate methyltransferase / 3-demethylubiquinol 3-O-methyltransferase: COQ3 (128139284).
4) 3-Methoxy-4-hydroxy-5-polyprenylbenzoate => 2-Polyprenyl-6-methoxyphenol. 3-Methoxy-4-hydroxy-5-polyprenylbenzoate <=> 2-Polyprenyl-6-methoxyphenol + CO2 (R08772, EC 4.1.1.130). Catalysed by 4-hydroxy-3-methoxy-5-polyprenylbenzoate decarboxylase: COQ4 (128154159).
5) 2-Polyprenyl-6-methoxyphenol => 2-Methoxy-6-all-trans-polyprenyl-1,4-benzoquinol. 2-Polyprenyl-6-methoxyphenol + 2 Reduced [2Fe-2S] ferredoxin + Oxygen + 2 H+ <=> 2-Methoxy-6-all-trans-polyprenyl-1,4-benzoquinol + 2 Oxidized [2Fe-2S] ferredoxin + H2O (R13426, EC 1.14.15.46). Catalysed by 4-hydroxy-3-polyprenylbenzoate 5-hydroxylase / 2-methoxy-6-polyprenylphenol 4-hydroxylase: COQ6.
6) 2-Methoxy-6-all-trans-polyprenyl-1,4-benzoquinol => 5-Methoxy-2-methyl-3-(all-trans-polyprenyl)benzene-1,4-diol. S-Adenosyl-L-methionine + 2-Methoxy-6-all-trans-polyprenyl-1,4-benzoquinol <=> S-Adenosyl-L-homocysteine + 5-Methoxy-2-methyl-3-(all-trans-polyprenyl)benzene-1,4-diol (R09737, EC 2.1.1.201). Catalysed by 2-methoxy-6-polyprenyl-1,4-benzoquinol methylase: COQ5 (128145557).
7) 5-Methoxy-2-methyl-3-(all-trans-polyprenyl)benzene-1,4-diol <=> 2-Polyprenyl-3-methyl-6-methoxy-1,4-benzoquinone. Reaction R13456.
8) 2-Polyprenyl-3-methyl-6-methoxy-1,4-benzoquinone => 2-Polyprenyl-3-methyl-5-hydroxy-6-methoxy-1,4-benzoquinone. 2-Polyprenyl-3-methyl-6-methoxy-1,4-benzoquinone + NADH + Oxygen <=> 2-Polyprenyl-3-methyl-5-hydroxy-6-methoxy-1,4-benzoquinone + NAD+ + H2O (R13408, EC 1.14.13.253). Catalysed by 3-demethoxyubiquinone 3-hydroxylase (NADH): COQ7 (128134944).
9) 2-Polyprenyl-3-methyl-5-hydroxy-6-methoxy-1,4-benzoquinone <=> Ubiquinone. 2-Polyprenyl-3-methyl-5-hydroxy-6-methoxy-1,4-benzoquinone + S-Adenosyl-L-methionine <=> Ubiquinone + S-Adenosyl-L-homocysteine (R08781, EC 2.1.1.64). Catalysed by polyprenyldihydroxybenzoate methyltransferase / 3-demethylubiquinol 3-O-methyltransferase: COQ3.

Further reactions:
  Phylloquinol => Vitamin K1 epoxide. Gla protein + Vitamin K1 epoxide + H2O <=> Gla protein precursor + Phylloquinol + CO2 + Oxygen (R05144, EC 4.1.1.90). Catalysed by vitamin K-dependent gamma-carboxylase: GGCX (128149927).
  Vitamin K1 epoxide => Phylloquinone. Phylloquinone + Oxidized dithiothreitol + H2O <=> Vitamin K1 epoxide + Dithiothreitol (R03511, EC 1.17.4.4). Catalysed by vitamin-K-epoxide reductase (warfarin-sensitive): 128136019, VKORC1L1 (128149538).
  Menaquinol => 2,3-Epoxymenaquinone. 2,3-Epoxymenaquinone + Gla protein + H2O <=> Menaquinol + Gla protein precursor + CO2 + Oxygen (R09991, EC 4.1.1.90). Catalysed by vitamin K-dependent gamma-carboxylase: GGCX.
  2,3-Epoxymenaquinone => Menaquinone. 2,3-Epoxymenaquinone + Dithiothreitol <=> Menaquinone + Oxidized dithiothreitol + H2O (R09992, EC 1.17.4.4). Catalysed by vitamin-K-epoxide reductase (warfarin-sensitive): 128136019, VKORC1L1.
  L-Tyrosine => 3-(4-Hydroxyphenyl)pyruvate. L-Tyrosine + 2-Oxoglutarate <=> 3-(4-Hydroxyphenyl)pyruvate + L-Glutamate (R00734, EC 2.6.1.5). Catalysed by tyrosine aminotransferase: TAT (128146263).
  2-Hexaprenyl-3-methyl-5-hydroxy-6-methoxy-1,4-benzoquinone => Ubiquinone. 2-Hexaprenyl-3-methyl-5-hydroxy-6-methoxy-1,4-benzoquinone + S-Adenosyl-L-methionine <=> Ubiquinone-6 + S-Adenosyl-L-homocysteine (R02175, EC 2.1.1.64). Catalysed by polyprenyldihydroxybenzoate methyltransferase / 3-demethylubiquinol 3-O-methyltransferase: COQ3.
  S-Adenosyl-L-methionine + 3-Demethylubiquinone-9 <=> S-Adenosyl-L-homocysteine + Ubiquinone-9 (R07235, EC 2.1.1.64). Catalysed by polyprenyldihydroxybenzoate methyltransferase / 3-demethylubiquinol 3-O-methyltransferase: COQ3.
  2-Polyprenyl-6-methoxyphenol + Oxygen <=> 2-Polyprenyl-6-methoxy-1,4-benzoquinone + H2O (R08773, EC 1.14.13.-). Catalysed by 4-hydroxy-3-polyprenylbenzoate 5-hydroxylase / 2-methoxy-6-polyprenylphenol 4-hydroxylase: COQ6.
  2-Polyprenyl-6-methoxy-1,4-benzoquinone + S-Adenosyl-L-methionine <=> 2-Polyprenyl-3-methyl-6-methoxy-1,4-benzoquinone + S-Adenosyl-L-homocysteine (R08774). Catalysed by 2-methoxy-6-polyprenyl-1,4-benzoquinol methylase: COQ5.

Modules complete in this genome:
  Ubiquinone biosynthesis, eukaryotes, 4-hydroxybenzoate + polyprenyl-PP => ubiquinone (M00128)
